L-phenylalanine biosynthesis in Gymnodinialimonas ceratoperidinii

Class: Amino-acid biosynthesis. Proteins placed by automatic annotation (unreviewed entries).

Sub-pathway: phenylpyruvate from prephenate
Step 1 of 1: prephenate dehydratase (EC 4.2.1.51). Genes: KYE46_03760 (A0A8F6TWS1)
  prephenate + H(+) = 3-phenylpyruvate + CO2 + H2O [RHEA:21648]
